Beta-ketoadipate pathway in Acinetobacter halotolerans

Class: Aromatic compound metabolism. Proteins placed by automatic annotation (unreviewed entries).

Sub-pathway: 5-oxo-4,5-dihydro-2-furylacetate from catechol
Step 1 of 3: catechol 1,2-dioxygenase (EC 1.13.11.1). Genes: catA (EXE30_15580, A0A4Q6XEH3)
  catechol + O2 = cis,cis-muconate + 2 H(+) [RHEA:23852]
Step 3 of 3: muconolactone Delta-isomerase (EC 5.3.3.4). Genes: catC (EXE30_15585, A0A4Q6X5U0)
  (S)-muconolactone = (4,5-dihydro-5-oxofuran-2-yl)-acetate [RHEA:12348]
